Pyruvate fermentation to lactate in Caenorhabditis tropicalis

Class: Fermentation. Proteins placed by automatic annotation (unreviewed entries).

Sub-pathway: (S)-lactate from pyruvate
Step 1 of 1: L-lactate dehydrogenase (EC 1.1.1.27). Genes: A0A1I7T161
  (S)-lactate + NAD(+) = pyruvate + NADH + H(+) [RHEA:23444]
